A KEGG organism pathway
Organism: Bacteroides pectinophilus (Prokaryotes > Bacteria > Clostridia > unclassified Eubacteriales)
Projected from a reference pathway through KEGG orthologs, so not all of it need apply to this organism.

Reactions:
  Dihydropteroate => Dihydrofolate. ATP + Dihydropteroate + L-Glutamate <=> ADP + Orthophosphate + Dihydrofolate (R02237, EC 6.3.2.12, 6.3.2.17). Catalysed by dihydrofolate synthase / folylpolyglutamate synthase: NQ488_12005.
  Dihydrofolate <=> Tetrahydrofolate. Tetrahydrofolate + NAD+ <=> Dihydrofolate + NADH + H+ (R00936, EC 1.5.1.3). Catalysed by dihydrofolate reductase: NQ488_05440.
  Dihydrofolate <=> Tetrahydrofolate. Tetrahydrofolate + NADP+ <=> Dihydrofolate + NADPH + H+ (R00939, EC 1.5.1.3). Catalysed by dihydrofolate reductase: NQ488_05440.
  Dihydrofolate <=> Folate. Dihydrofolate + NAD+ <=> Folate + NADH + H+ (R02235, EC 1.5.1.3). Catalysed by dihydrofolate reductase: NQ488_05440.
  Folate => Tetrahydrofolate. Tetrahydrofolate + 2 NAD+ <=> Folate + 2 NADH + 2 H+ (R00937, EC 1.5.1.3). Catalysed by dihydrofolate reductase: NQ488_05440.
  Tetrahydrofolate <=> THF-L-glutamate. ATP + Tetrahydrofolate + L-Glutamate <=> ADP + Orthophosphate + THF-L-glutamate (R00942, EC 6.3.2.17). Catalysed by dihydrofolate synthase / folylpolyglutamate synthase: NQ488_12005.
  Folate => Tetrahydrofolate. Tetrahydrofolate + 2 NADP+ <=> Folate + 2 NADPH + 2 H+ (R00940, EC 1.5.1.3). Catalysed by dihydrofolate reductase: NQ488_05440.
  Dihydrofolate <=> Folate. Dihydrofolate + NADP+ <=> Folate + NADPH + H+ (R02236, EC 1.5.1.3). Catalysed by dihydrofolate reductase: NQ488_05440.
  7,8-Dihydrobiopterin => Tetrahydrobiopterin. Tetrahydrobiopterin + NADP+ <=> 7,8-Dihydrobiopterin + NADPH + H+ (R11765, EC 1.5.1.3). Catalysed by dihydrofolate reductase: NQ488_05440.
  THF-polyglutamate <=> THF-polyglutamate. ATP + THF-polyglutamate(n) + L-Glutamate <=> ADP + Orthophosphate + THF-polyglutamate(n+1) (R04241, EC 6.3.2.17). Catalysed by dihydrofolate synthase / folylpolyglutamate synthase: NQ488_12005.

This pathway is Folate biosynthesis - Bacteroides pectinophilus.
KEGG pathway bpen00790
Class: Metabolism > Metabolism of cofactors and vitamins
